Alanine and Aspartate Metabolism in Roseovarius aestuarii CECT 7745
Subsystem of EMBL GEMs Roseovarius aestuarii CECT 7745, a genome-scale metabolic model of Roseovarius aestuarii CECT 7745. It holds 7 reactions and 13 genes.
The model file names no subsystems; reactions are grouped by the subsystem or pathway that their identifiers have in BiGG, VMH, KEGG or MetaCyc, so a group may be only a fragment of its pathway.

- L-Alanine <=> D-Alanine in the cytosol. Alanine racemase (EC 5.1.1.1), encoded by WP_085800104.1.
- D-Alanine + FAD + H2O => FADH2 + Ammonium + Pyruvate in the cytosol. D-Amino acid dehydrogenase (EC 1.4.99.1), encoded by WP_085801194.1.
- 2-Oxoglutarate + L-Alanine <=> L-Glutamate + Pyruvate in the cytosol. L-alanine transaminase (EC 2.6.1.2), encoded by WP_085798795.1.
- 2-Oxoglutarate + L-Aspartate <=> L-Glutamate + Oxaloacetate in the cytosol. Aspartate transaminase (EC 2.6.1.1), encoded by WP_085798580.1 or WP_085798795.1 or WP_085799690.1 or WP_085799856.1 or WP_085800156.1 or WP_085801143.1 or WP_085801999.1 or WP_085802319.1 or WP_085802569.1.
- L-Alanine + Oxaloacetate <=> L-Aspartate + Pyruvate in the cytosol. E L-alanine-alpha-keto acid aminotransferase (EC 2.6.1.12), encoded by WP_085802117.1.
- L-Asparagine + H2O => L-Aspartate + Ammonium in the cytosol. L-asparaginase (EC 3.5.1.38), encoded by WP_085799536.1.
- L-Asparagine + H2O => L-Aspartate + Ammonium in the periplasm. L-asparaginase (EC 3.5.1.38), encoded by WP_085799536.1.

Genes: WP_085800104.1, WP_085798795.1, WP_085799536.1, WP_085798580.1, WP_085799690.1, WP_085799856.1, WP_085800156.1, WP_085801143.1, WP_085801999.1, WP_085802319.1, WP_085802569.1, WP_085802117.1, WP_085801194.1